7,8-dihydroneopterin triphosphate biosynthesis in Catharus ustulatus

Class: Cofactor biosynthesis. Proteins placed by automatic annotation (unreviewed entries).

Sub-pathway: 7,8-dihydroneopterin triphosphate from GTP
Step 1 of 1: GTP cyclohydrolase I (EC 3.5.4.16). Genes: GCH1 (A0A8C3U7I3)
  GTP + H2O = 7,8-dihydroneopterin 3'-triphosphate + formate + H(+) [RHEA:17473]
